Dimethylallyl diphosphate biosynthesis in Corynebacterium hindlerae

Class: Isoprenoid biosynthesis. Proteins placed by automatic annotation (unreviewed entries).

Sub-pathway: dimethylallyl diphosphate from (2E)-4-hydroxy-3-methylbutenyl diphosphate
Step 1 of 1: 4-hydroxy-3-methylbut-2-enyl diphosphate reductase (EC 1.17.7.4). Genes: ispH (HW450_02815, A0A7G5FGE7)
  isopentenyl diphosphate + 2 oxidized [2Fe-2S]-[ferredoxin] + H2O = (2E)-4-hydroxy-3-methylbut-2-enyl diphosphate + 2 reduced [2Fe-2S]-[ferredoxin] + 2 H(+) [RHEA:24488]
  dimethylallyl diphosphate + 2 oxidized [2Fe-2S]-[ferredoxin] + H2O = (2E)-4-hydroxy-3-methylbut-2-enyl diphosphate + 2 reduced [2Fe-2S]-[ferredoxin] + 2 H(+) [RHEA:24825]

Sub-pathway: dimethylallyl diphosphate from isopentenyl diphosphate
Step 1 of 1: isopentenyl-diphosphate Delta-isomerase (EC 5.3.3.2). Genes: idi (HW450_11290, A0A7G5FE66)
  isopentenyl diphosphate = dimethylallyl diphosphate [RHEA:23284]
